L-isoleucine biosynthesis in Microbacterium pseudoresistens

Class: Amino-acid biosynthesis. Proteins placed by automatic annotation (unreviewed entries).

Sub-pathway: L-isoleucine from 2-oxobutanoate
Step 1 of 4: acetolactate synthase (EC 2.2.1.6). Genes: BKA02_002228 (A0A7Y9EWF4), BKA02_002229 (A0A7Y9EWL3)
  2 pyruvate + H(+) = (2S)-2-acetolactate + CO2 [RHEA:25249]
Step 2 of 4: ketol-acid reductoisomerase (NADP(+)) (EC 1.1.1.86); ketol-acid reductoisomerase [NAD(P)(+)] (EC 1.1.1.383). Genes: ilvC (BKA02_002230, A0A7Y9EY18)
  (2R)-2,3-dihydroxy-3-methylbutanoate + NADP(+) = (2S)-2-acetolactate + NADPH + H(+) [RHEA:22068]
  (2R,3R)-2,3-dihydroxy-3-methylpentanoate + NADP(+) = (S)-2-ethyl-2-hydroxy-3-oxobutanoate + NADPH + H(+) [RHEA:13493]
Step 3 of 4: dihydroxy-acid dehydratase (EC 4.2.1.9). Genes: ilvD (BKA02_002227, A0A7Y9EWD3)
  (2R)-2,3-dihydroxy-3-methylbutanoate = 3-methyl-2-oxobutanoate + H2O [RHEA:24809]
  (2R,3R)-2,3-dihydroxy-3-methylpentanoate = (S)-3-methyl-2-oxopentanoate + H2O [RHEA:27694]
Step 4 of 4: branched-chain-amino-acid transaminase (EC 2.6.1.42). Genes: BKA02_002238 (A0A7Y9EWD1)
  L-isoleucine + 2-oxoglutarate = (S)-3-methyl-2-oxopentanoate + L-glutamate [RHEA:24801]
  L-valine + 2-oxoglutarate = 3-methyl-2-oxobutanoate + L-glutamate [RHEA:24813]
  L-leucine + 2-oxoglutarate = 4-methyl-2-oxopentanoate + L-glutamate [RHEA:18321]

Not placed at a step:
Other members. Genes: BKA02_000151 (A0A7Y9ESL2)
